DTDP-L-rhamnose biosynthesis in Nitrospira japonica

Class: Carbohydrate biosynthesis. Proteins placed by automatic annotation (unreviewed entries).

Member: dTDP-4-dehydrorhamnose 3,5-epimerase (EC 5.1.3.13). Genes: rmlC (NSJP_0589, A0A1W1I1A2), rmlC (NSJP_4058, A0A1W1IB70)
  dTDP-4-dehydro-6-deoxy-alpha-D-glucose = dTDP-4-dehydro-beta-L-rhamnose [RHEA:16969]
Member: dTDP-4-dehydrorhamnose reductase (EC 1.1.1.133). Genes: NSJP_0983 (A0A1W1I2D2), rfbD (NSJP_4123, A0A1W1IBC2)
  dTDP-beta-L-rhamnose + NADP(+) = dTDP-4-dehydro-beta-L-rhamnose + NADPH + H(+) [RHEA:21796]
